L-threonine biosynthesis in Acidithiobacillus marinus

Class: Amino-acid biosynthesis. Proteins placed by automatic annotation (unreviewed entries).

Sub-pathway: L-threonine from L-aspartate
Step 1 of 5: aspartate kinase (EC 2.7.2.4). Genes: B1757_01890 (A0A2I1DQL1)
  L-aspartate + ATP = 4-phospho-L-aspartate + ADP [RHEA:23776]
Step 2 of 5: aspartate-semialdehyde dehydrogenase (EC 1.2.1.11). Genes: asd (B1757_09380, A0A2I1DKV4)
  L-aspartate 4-semialdehyde + phosphate + NADP(+) = 4-phospho-L-aspartate + NADPH + H(+) [RHEA:24284]
Step 4 of 5: homoserine kinase (EC 2.7.1.39). Genes: thrB (B1757_14655, A0A2I1DHY1)
  L-homoserine + ATP = O-phospho-L-homoserine + ADP + H(+) [RHEA:13985]
Step 5 of 5: threonine synthase (EC 4.2.3.1). Genes: B1757_08135 (A0A2I1DKZ6)
  O-phospho-L-homoserine + H2O = L-threonine + phosphate [RHEA:10840]

Not placed at a step:
Other members. Genes: B1757_08130 (A0A2I1DKX9)
